Lipoprotein biosynthesis (signal peptide cleavage) in Novosphingobium ginsenosidimutans

Class: Protein modification. Proteins placed by automatic annotation (unreviewed entries).

Other members. Genes: lspA (FRF71_06705, A0A5B8S400)
